Pyruvate metabolism in Bacteroides fragilis ERR2221134
Subsystem of AGORA2 Bacteroides fragilis ERR2221134, a genome-scale metabolic model of Bacteroides fragilis ERR2221134, version 2.01. It holds 13 reactions and 15 genes.

- L-malate + NADP+ → CO2 + NADPH + Pyruvate in the cytosol. Malic Enzyme (NADP) (EC 1.1.1.40), encoded by ERR2221134.contigs.RAST.CDS.2780.
- D-lactate + NAD+ ⇌ H+ + NADH + Pyruvate in the cytosol. D-Lactate Dehydrogenase (EC 1.1.1.28), encoded by ERR2221134.contigs.RAST.CDS.3019.
- CoA + Pyruvate → Acetyl-CoA + Formate in the cytosol. pyruvate formate lyase (EC 2.3.1.54), encoded by (ERR2221134.contigs.RAST.CDS.409 or ERR2221134.contigs.RAST.CDS.3118) or (ERR2221134.contigs.RAST.CDS.3119 or ERR2221134.contigs.RAST.CDS.408).
- Acetyl-CoA + Carboxybiotin-carboxyl-carrier protein → Holocarboxylase (biotin covalent bound to Lys residue of apoC) + Malonyl-CoA in the cytosol. Acetyl-CoA:carbon-dioxide ligase (ADP-forming) (EC 6.4.1.2), encoded by (ERR2221134.contigs.RAST.CDS.1190 or ERR2221134.contigs.RAST.CDS.2853) and (ERR2221134.contigs.RAST.CDS.2853 or ERR2221134.contigs.RAST.CDS.1190).
- Acetyl-CoA + CO2 + Reduced ferredoxin ⇌ CoA + Oxidized ferredoxin + H+ + Pyruvate in the cytosol. Pyruvate-flavodoxin oxidoreductase (EC 1.2.7.-) (EC 1.2.7.1), encoded by ERR2221134.contigs.RAST.CDS.2233.
- H2O + Pyruvate + Ubiquinone-8 → Acetate + CO2 + Ubiquinol-8 in the cytosol. pyruvate oxidase (EC 1.2.2.2), encoded by ERR2221134.contigs.RAST.CDS.471.
- Acetate + ATP ⇌ Acetyl phosphate + ADP in the cytosol. acetate kinase (EC 2.7.2.1), encoded by ERR2221134.contigs.RAST.CDS.3589.
- Acetyl-CoA + phosphate ⇌ Acetyl phosphate + CoA in the cytosol. phosphotransacetylase (EC 2.3.1.8), encoded by ERR2221134.contigs.RAST.CDS.3590.
- Dihydroxyacetone phosphate → methylglyoxal + phosphate in the cytosol. Methylglyoxal Synthase (EC 4.2.3.3), encoded by ERR2221134.contigs.RAST.CDS.2560.
- Reduced glutathione + methylglyoxal → (R)-S-lactoylglutathionate(1-) in the cytosol. Lactoylglutathione Lyase (EC 4.4.1.5), encoded by ERR2221134.contigs.RAST.CDS.3027.
- H2O + (R)-S-lactoylglutathionate(1-) → Reduced glutathione + H+ + D-lactate in the cytosol. Hydroxyacylglutathione Hydrolase (EC 3.1.2.6), encoded by ERR2221134.contigs.RAST.CDS.3282.
- 2 Ferricytochrome c + D-lactate → 2 Ferrocytochrome C + 2 H+ + Pyruvate in the cytosol. D-Lactate dehydrogenase irreversible (EC 1.1.2.4, 1.1.2.5), encoded by ERR2221134.contigs.RAST.CDS.3019.
- D-lactate + Ubiquinone-8 → Pyruvate + Ubiquinol-8 in the cytosol. D-lactate dehydrogenase (EC 1.1.2.4), encoded by ERR2221134.contigs.RAST.CDS.3019.

Genes: ERR2221134.contigs.RAST.CDS.1190, ERR2221134.contigs.RAST.CDS.2853, ERR2221134.contigs.RAST.CDS.3589, ERR2221134.contigs.RAST.CDS.3019, ERR2221134.contigs.RAST.CDS.3282, ERR2221134.contigs.RAST.CDS.3027, ERR2221134.contigs.RAST.CDS.2780, ERR2221134.contigs.RAST.CDS.2560, ERR2221134.contigs.RAST.CDS.409, ERR2221134.contigs.RAST.CDS.3118, ERR2221134.contigs.RAST.CDS.3119, ERR2221134.contigs.RAST.CDS.408, ERR2221134.contigs.RAST.CDS.2233, ERR2221134.contigs.RAST.CDS.471, ERR2221134.contigs.RAST.CDS.3590